L-proline biosynthesis in Butyrivibrio hungatei

Class: Amino-acid biosynthesis. Proteins placed by automatic annotation (unreviewed entries).

Sub-pathway: L-glutamate 5-semialdehyde from L-glutamate
Step 1 of 2: glutamate 5-kinase (EC 2.7.2.11). Genes: proB (bhn_I1498, A0A1D9P205), proB (SAMN02910451_02047, A0A1G5EP73)
  L-glutamate + ATP = L-glutamyl 5-phosphate + ADP [RHEA:14877]
Step 2 of 2: glutamate-5-semialdehyde dehydrogenase (EC 1.2.1.41). Genes: proA (bhn_I1479, A0A1D9P1Y3), proA (SAMN02910451_00536, A0A1G5B513)
  L-glutamate 5-semialdehyde + phosphate + NADP(+) = L-glutamyl 5-phosphate + NADPH + H(+) [RHEA:19541]

Sub-pathway: L-proline from L-glutamate 5-semialdehyde
Step 1 of 1: pyrroline-5-carboxylate reductase (EC 1.5.1.2). Genes: proC (bhn_I0212, A0A1D9NXY7)
  L-proline + NAD(+) = (S)-1-pyrroline-5-carboxylate + NADH + 2 H(+) [RHEA:14105]
  L-proline + NADP(+) = (S)-1-pyrroline-5-carboxylate + NADPH + 2 H(+) [RHEA:14109]
Step 1 of 1: pyrroline-5-carboxylate reductase (EC 1.5.1.2). Genes: proC (SAMN02910451_01838, A0A1G5E7Q5)
  L-proline + NADP(+) = (S)-1-pyrroline-5-carboxylate + NADPH + 2 H(+) [RHEA:14109]
  L-proline + NAD(+) = (S)-1-pyrroline-5-carboxylate + NADH + 2 H(+) [RHEA:14105]
